16S rRNA modification in Flaviflexus salsibiostraticola KCTC 33148

Genome GCF_003952265.1 (Actinomycetota); 11 of 16 orthologous groups present.

- RsmA, 16S rRNA A1518 and A1519 N6-dimethyltransferase RsmA/KsgA/DIM1 (COG0030; EC 2.1.1.182): EJO69_RS09850 (WP_126041418.1, 272 aa), EJO69_RS10390 (WP_126041615.1, 295 aa)
  adenosine(1518)/adenosine(1519) in 16S rRNA + 4 S-adenosyl-L-methionine = N(6)-dimethyladenosine(1518)/N(6)-dimethyladenosine(1519) in 16S rRNA + 4 S-adenosyl-L-homocysteine + 4 H(+)
- RsmB, 16S rRNA C967 or C1407 C5-methylase, RsmB/RsmF family (COG0144; EC 2.1.1.176): EJO69_RS02395 (WP_126038737.1, 468 aa)
  cytidine(967) in 16S rRNA + S-adenosyl-L-methionine = 5-methylcytidine(967) in 16S rRNA + S-adenosyl-L-homocysteine + H(+)
- RsmC, 16S rRNA G1207 or 23S rRNA G1835 methylase RsmC/RlmG (COG2813; EC 2.1.1.172;EC 2.1.1.174): EJO69_RS00395 (WP_126037716.1, 206 aa)
  guanosine(1207) in 16S rRNA + S-adenosyl-L-methionine = N(2)-methylguanosine(1207) in 16S rRNA + S-adenosyl-L-homocysteine + H(+); guanosine(1835) in 23S rRNA + S-adenosyl-L-methionine = N(2)-methylguanosine(1835) in 23S rRNA + S-adenosyl-L-homocysteine + H(+)
- RsmD, 16S rRNA G966 N2-methylase RsmD (COG0742; EC 2.1.1.171): EJO69_RS04105 (WP_126039563.1, 187 aa)
  guanosine(966) in 16S rRNA + S-adenosyl-L-methionine = N(2)-methylguanosine(966) in 16S rRNA + S-adenosyl-L-homocysteine + H(+)
- RsmE, 16S rRNA U1498 N3-methylase RsmE (COG1385; EC 2.1.1.193): EJO69_RS03645 (WP_126039351.1, 249 aa)
  uridine(1498) in 16S rRNA + S-adenosyl-L-methionine = N(3)-methyluridine(1498) in 16S rRNA + S-adenosyl-L-homocysteine + H(+)
- RsmG, 16S rRNA G527 N7-methylase RsmG (COG0357; EC 2.1.1.170): EJO69_RS08240 (WP_126040916.1, 208 aa)
  guanosine(527) in 16S rRNA + S-adenosyl-L-methionine = N(7)-methylguanosine(527) in 16S rRNA + S-adenosyl-L-homocysteine
- RmsH, 16S rRNA C1402 N4-methylase RsmH (COG0275; EC 2.1.1.199): EJO69_RS00475 (WP_245993688.1, 313 aa)
  cytidine(1402) in 16S rRNA + S-adenosyl-L-methionine = N(4)-methylcytidine(1402) in 16S rRNA + S-adenosyl-L-homocysteine + H(+)
- RsmI, 16S rRNA C1402 (ribose-2'-O) methylase RsmI (COG0313; EC 2.1.1.198): EJO69_RS10360 (WP_245993629.1, 279 aa)
  cytidine(1402) in 16S rRNA + S-adenosyl-L-methionine = 2'-O-methylcytidine(1402) in 16S rRNA + S-adenosyl-L-homocysteine + H(+)
- RimM, 16S rRNA maturation factor RimM (COG0806): EJO69_RS04905 (WP_126039839.1, 193 aa)
- RsuA, 16S rRNA U516 or 23S rRNA U2605 pseudouridylate synthase RsuA (COG1187; EC 5.4.99.19): EJO69_RS03015 (WP_126039061.1, 242 aa)
  uridine(516) in 16S rRNA = pseudouridine(516) in 16S rRNA
- YbeY, 16S rRNA maturation RNase YbeY (COG0319): EJO69_RS03635 (WP_126039349.1, 152 aa)
Not found in this genome: IMP4 (COG2136), Nop10 (COG2260), Tsr3 (COG2042), GAR1 (COG3277), RlmE (COG0293)
